EMBL GEMs Mucilaginibacter paludis DSM 18603: TCA cycle
Organism: Mucilaginibacter paludis DSM 18603
3 reactions and 7 genes.
The model file names no subsystems; reactions are grouped by the subsystem or pathway that their identifiers have in BiGG, VMH, KEGG or MetaCyc, so a group may be only a fragment of its pathway.

1. Pyruvate carboxylase, EC 6.4.1.1
   ATP + Bicarbonate + Pyruvate → ADP + H+ + Oxaloacetate + Phosphate  (cytosol)
   Genes: WP_008507574.1 or WP_008512129.1

2. Pyruvate dehydrogenase (dihydrolipoamide dehydrogenase) reversible, EC 1.8.1.4
   NAD+ + Dihydrolipoamide → H+ + NADH + Lipoamide  (cytosol)
   Genes: WP_008506758.1 or WP_008506865.1 or WP_008509379.1 or WP_008512404.1

3. Oxoglutarate dehydrogenase (lipoamide), EC 1.2.4.2
   2-Oxoglutarate + H+ + Lipoamide ⇌ CO2 + S Succinyldihydrolipoamide  (cytosol)
   Genes: WP_008506770.1

Genes: WP_008506770.1, WP_008507574.1, WP_008512129.1, WP_008506758.1, WP_008506865.1, WP_008509379.1, WP_008512404.1